Photosynthesis > photophosphorylation > photosystem I > PS-I complex > component PsaF
Oryza sativa ssp. japonica, MapMan bin assignment (PLAZA 5.0)

Identifier: 1.1.4.2.6
Parent bin: Photosynthesis > photophosphorylation > photosystem I > PS-I complex

Genes assigned to this bin (1):
- LOC4334300 (photosystem I reaction center subunit III, chloroplastic)
